Organism: Virgibacillus indicus. Proteins placed by automatic annotation (unreviewed entries).

Sub-pathway: XMP from IMP
Step 1 of 1: IMP dehydrogenase (EC 1.1.1.205). Genes: guaB (CIL03_07150, A0A265NBQ4)
  IMP + NAD(+) + H2O = XMP + NADH + H(+) [RHEA:11708]

Pathway: XMP biosynthesis via de novo pathway (purine metabolism) in Virgibacillus indicus.
